LPS lipid A biosynthesis in Nocardia ignorata

Class: Bacterial outer membrane biogenesis. Proteins placed by automatic annotation (unreviewed entries).

Member: glucosamine-1-phosphate N-acetyltransferase (EC 2.3.1.157); UDP-N-acetylglucosamine diphosphorylase (EC 2.7.7.23). Genes: glmU (DFR75_1011616, A0A4R6PVX0)
  alpha-D-glucosamine 1-phosphate + acetyl-CoA = N-acetyl-alpha-D-glucosamine 1-phosphate + CoA + H(+) [RHEA:13725]
  N-acetyl-alpha-D-glucosamine 1-phosphate + UTP + H(+) = UDP-N-acetyl-alpha-D-glucosamine + diphosphate [RHEA:13509]
